TCA cycle, glyoxylate bypass in Aquaspirillum LM1

Genome GCF_002002905.1 (Betaproteobacteria); 2 of 2 orthologous groups present.

- AceA, Isocitrate lyase (COG2224; EC 4.1.3.1): BXU06_RS10195 (WP_077299221.1, 432 aa)
  D-threo-isocitrate = glyoxylate + succinate
- AceB, Malate synthase (COG2225; EC 2.3.3.9): BXU06_RS09040 (WP_077298823.1, 733 aa)
  glyoxylate + acetyl-CoA + H2O = (S)-malate + CoA + H(+)
